Nucleotide excision repair - Lentilactobacillus parabuchneri
KEGG pathway lpar03420
Organism: Lentilactobacillus parabuchneri (Prokaryotes > Bacteria > Bacilli > Lentilactobacillus)
Genes are placed on KEGG's reference pathway by orthology. The organism may not use every step.
Class: Genetic Information Processing > Replication and repair

Genes:
* FAM21731_01868: Transcription-repair-coupling factor [K03723; EC 5.6.2.4]
* FAM21731_01202: UvrABC system protein A [K03701]
* FAM21731_02048: UvrABC system protein A [K03701]
* FAM21731_00579: UvrABC system protein A [K03701]
* FAM21731_02047: UvrABC system protein B [K03702]
* FAM21731_00150: UvrABC system protein C [K03703]
* FAM21731_01613: Helicase IV [K03657; EC 5.6.2.4]
* FAM21731_01742: ATP-dependent DNA helicase PcrA [K03657; EC 5.6.2.4]
* FAM21731_01826: Helicase IV [K03657; EC 5.6.2.4]
* FAM21731_02249: DNA polymerase I [K02335; EC 2.7.7.7]
* FAM21731_01743: DNA ligase [K01972; EC 6.5.1.2]
* FAM21731_01418: bifunctional ATP-dependent DNA helicase/DNA polymerase III subunit epsilon [K10844; EC 5.6.2.3]
